DNA replication in Caloramator mitchellensis

Class: Genetic information processing. Proteins placed by automatic annotation (unreviewed entries).

Member: ribonucleoside-diphosphate reductase (EC 1.17.4.1). Genes: nrdZ (ABG79_02135, A0A0R3JZR8)
  a 2'-deoxyribonucleoside 5'-diphosphate + [thioredoxin]-disulfide + H2O = a ribonucleoside 5'-diphosphate + [thioredoxin]-dithiol [RHEA:23252]
